CDP-diacylglycerol degradation in Dickeya aquatica

Class: Phospholipid metabolism. Proteins placed by automatic annotation (unreviewed entries).

Sub-pathway: phosphatidate from CDP-diacylglycerol
Step 1 of 1: CDP-diacylglycerol diphosphatase (EC 3.6.1.26). Genes: cdh (DAQ1742_01571, A0A375A8X8)
  a CDP-1,2-diacyl-sn-glycerol + H2O = a 1,2-diacyl-sn-glycero-3-phosphate + CMP + 2 H(+) [RHEA:15221]
